UMP biosynthesis via salvage pathway in Martinezella miluonensis

Class: Pyrimidine metabolism. Proteins placed by automatic annotation (unreviewed entries).

Sub-pathway: UMP from uracil
Step 1 of 1: uracil phosphoribosyltransferase (EC 2.4.2.9). Genes: upp (GA0061102_1001407, A0A1C3U332)
  UMP + diphosphate = 5-phospho-alpha-D-ribose 1-diphosphate + uracil [RHEA:13017]
